L-serine biosynthesis in Achromobacter anxifer

Class: Amino-acid biosynthesis. Proteins placed by automatic annotation (unreviewed entries).

Sub-pathway: L-serine from 3-phospho-D-glycerate
Step 2 of 3: phosphoserine transaminase (EC 2.6.1.52). Genes: serC_2 (LMG26858_02769, A0A6S7DPT0), serC_1 (LMG26858_01486, A0A6S7DUY1)
  O-phospho-L-serine + 2-oxoglutarate = 3-phosphooxypyruvate + L-glutamate [RHEA:14329]
  4-(phosphooxy)-L-threonine + 2-oxoglutarate = (R)-3-hydroxy-2-oxo-4-phosphooxybutanoate + L-glutamate [RHEA:16573]
Step 3 of 3: phosphoserine phosphatase (EC 3.1.3.3). Genes: serB (LMG26858_00667, A0A6S7DK97), LMG26858_03155 (A0A6S7DZR2)
  O-phospho-L-serine + H2O = L-serine + phosphate [RHEA:21208]
  O-phospho-D-serine + H2O = D-serine + phosphate [RHEA:24873]
